EMBL GEMs Piscibacillus halophilus DSM 21633: Glyoxylate and dicarboxylate metabolism
Organism: Piscibacillus halophilus DSM 21633
3 reactions and 4 genes.
The model file names no subsystems; reactions are grouped by the subsystem or pathway that their identifiers have in BiGG, VMH, KEGG or MetaCyc, so a group may be only a fragment of its pathway.

1. Glycolate oxidase (GLYCTO1), EC 1.1.3.15
   Glycolate + O2 → Glyoxylate + Hydrogen peroxide  (cytosol)
   Genes: WP_091773968.1

2. Glyoxylate oxidase (GLXO1)
   Glyoxylate + H2O + Nicotinamide adenine dinucleotide → 2 H+ + Nicotinamide adenine dinucleotide - reduced + Oxalate  (cytosol)
   Genes: WP_091772853.1 or WP_091774676.1

3. Glycine oxidase (GLYO1), EC 1.4.3.19, 1.4.3.3
   Glycine + H2O + O2 → Glyoxylate + Hydrogen peroxide + Ammonium  (cytosol)
   Genes: WP_091773819.1

Genes: WP_091772853.1, WP_091774676.1, WP_091773968.1, WP_091773819.1